Isopentenyl diphosphate biosynthesis via DXP pathway in Nonomuraea maritima

Class: Isoprenoid biosynthesis. Proteins placed by automatic annotation (unreviewed entries).

Sub-pathway: isopentenyl diphosphate from 1-deoxy-D-xylulose 5-phosphate
Step 1 of 6: 1-deoxy-D-xylulose-5-phosphate reductoisomerase (EC 1.1.1.267). Genes: dxr (SAMN05421874_101707, A0A1G8TGF3)
  2-C-methyl-D-erythritol 4-phosphate + NADP(+) = 1-deoxy-D-xylulose 5-phosphate + NADPH + H(+) [RHEA:13717]
Step 2 of 6: 2-C-methyl-D-erythritol 4-phosphate cytidylyltransferase (EC 2.7.7.60). Genes: ispD (SAMN05421874_106169, A0A1G9AEY7)
  2-C-methyl-D-erythritol 4-phosphate + CTP + H(+) = 4-CDP-2-C-methyl-D-erythritol + diphosphate [RHEA:13429]
Step 3 of 6: 4-(cytidine 5'-diphospho)-2-C-methyl-D-erythritol kinase (EC 2.7.1.148). Genes: ispE (SAMN05421874_10259, A0A1G8UEQ0)
  4-CDP-2-C-methyl-D-erythritol + ATP = 4-CDP-2-C-methyl-D-erythritol 2-phosphate + ADP + H(+) [RHEA:18437]
Step 4 of 6: 2-C-methyl-D-erythritol 2,4-cyclodiphosphate synthase (EC 4.6.1.12). Genes: ispF (SAMN05421874_11483, A0A1G9GIH4)
  4-CDP-2-C-methyl-D-erythritol 2-phosphate = 2-C-methyl-D-erythritol 2,4-cyclic diphosphate + CMP [RHEA:23864]
Step 5 of 6: (E)-4-hydroxy-3-methylbut-2-enyl-diphosphate synthase (flavodoxin) (EC 1.17.7.3). Genes: ispG (SAMN05421874_101708, A0A1G8TGA5)
  (2E)-4-hydroxy-3-methylbut-2-enyl diphosphate + oxidized [flavodoxin] + H2O + 2 H(+) = 2-C-methyl-D-erythritol 2,4-cyclic diphosphate + reduced [flavodoxin] [RHEA:43604]
Step 6 of 6: 4-hydroxy-3-methylbut-2-enyl diphosphate reductase (EC 1.17.7.4). Genes: ispH (SAMN05421874_102184, A0A1G8UMX5)
  dimethylallyl diphosphate + 2 oxidized [2Fe-2S]-[ferredoxin] + H2O = (2E)-4-hydroxy-3-methylbut-2-enyl diphosphate + 2 reduced [2Fe-2S]-[ferredoxin] + 2 H(+) [RHEA:24825]
  isopentenyl diphosphate + 2 oxidized [2Fe-2S]-[ferredoxin] + H2O = (2E)-4-hydroxy-3-methylbut-2-enyl diphosphate + 2 reduced [2Fe-2S]-[ferredoxin] + 2 H(+) [RHEA:24488]
